L-methionine biosynthesis via de novo pathway in Tenuibacillus multivorans

Class: Amino-acid biosynthesis. Proteins placed by automatic annotation (unreviewed entries).

Sub-pathway: L-homoserine from L-aspartate
Step 1 of 3: aspartate kinase (EC 2.7.2.4). Genes: SAMN05216498_1116 (A0A1G9XVM1), SAMN05216498_1555 (A0A1G9Z6F0)
  L-aspartate + ATP = 4-phospho-L-aspartate + ADP [RHEA:23776]
Step 2 of 3: aspartate-semialdehyde dehydrogenase (EC 1.2.1.11). Genes: asd (SAMN05216498_1117, A0A1G9XW81)
  L-aspartate 4-semialdehyde + phosphate + NADP(+) = 4-phospho-L-aspartate + NADPH + H(+) [RHEA:24284]
Step 3 of 3: homoserine dehydrogenase (EC 1.1.1.3). Genes: SAMN05216498_1377 (A0A1G9YFI3)
  L-homoserine + NADP(+) = L-aspartate 4-semialdehyde + NADPH + H(+) [RHEA:15761]

Sub-pathway: O-acetyl-L-homoserine from L-homoserine
Step 1 of 1: homoserine O-acetyltransferase (EC 2.3.1.31). Genes: metXA (SAMN05216498_0293, A0A1H0FL02)
  L-homoserine + acetyl-CoA = O-acetyl-L-homoserine + CoA [RHEA:13701]
